Pathway: Polyketide sugar unit biosynthesis - Actinotignum schaalii
KEGG pathway asg00523
Organism: Actinotignum schaalii (Prokaryotes > Bacteria > Actinomycetota > Actinotignum)
Projected from a reference pathway through KEGG orthologs, so not all of it need apply to this organism.
Class: Metabolism > Metabolism of terpenoids and polyketides

[dTDP-L-Rha biosynthesis, Glc-1P => dTDP-L-Rha (module M00793, complete in this genome)]
1) D-Glucose 1-phosphate => dTDP-glucose. dTTP + D-Glucose 1-phosphate <=> Diphosphate + dTDP-glucose (R02328, EC 2.7.7.24). Catalysed by glucose-1-phosphate thymidylyltransferase: FB03_04140.
2) dTDP-glucose => dTDP-4-oxo-6-deoxy-D-glucose. dTDP-glucose <=> dTDP-4-oxo-6-deoxy-D-glucose + H2O (R06513, EC 4.2.1.46). Catalysed by dTDP-glucose 4,6-dehydratase: FB03_04280.
3) dTDP-4-oxo-6-deoxy-D-glucose <=> dTDP-4-dehydro-beta-L-rhamnose (R06514, EC 5.1.3.13). Catalysed by dTDP-4-dehydrorhamnose 3,5-epimerase: FB03_04160.
4) dTDP-4-dehydro-beta-L-rhamnose => dTDP-L-rhamnose. dTDP-L-rhamnose + NADP+ <=> dTDP-4-dehydro-beta-L-rhamnose + NADPH + H+ (R02777, EC 1.1.1.133). Catalysed by dTDP-4-dehydrorhamnose reductase: FB03_04145.

[Further reactions]
dTDP-6-deoxy-beta-L-talose <=> dTDP-L-rhamnose (R10279, EC 5.1.3.25). Catalysed by dTDP-L-rhamnose 4-epimerase: FB03_04240.

[Modules complete in this genome]
dTDP-L-Rha biosynthesis, Glc-1P => dTDP-L-Rha (M00793)
